Organism: Capsicum annuum
Source: MapMan bin assignment (PLAZA 5.0)

Gamma-glutamyl:cysteine ligase (1):
CAN.G774.27

Synthetase (2):
CAN.G299.1, CAN.G1134.12

MapMan bin: Redox homeostasis > glutathione-based redox regulation > glutathione biosynthesis
Identifier: 10.3.1
Parent bin: Redox homeostasis > glutathione-based redox regulation
Child terms with annotated genes: Redox homeostasis > glutathione-based redox regulation > glutathione biosynthesis > gamma-glutamyl:cysteine ligase (1); Redox homeostasis > glutathione-based redox regulation > glutathione biosynthesis > glutathione synthetase (GS) (2)
